A KEGG organism pathway
Organism: Pelodiscus sinensis (Chinese soft-shelled turtle) (Eukaryotes > Animals > Reptiles > Testudines)
Derived from the reference map by orthology, which does not show that the pathway is active here.

Reaction sequence 1:
Step 1: Propanoyl-CoA => (S)-Methylmalonyl-CoA. ATP + Propanoyl-CoA + HCO3- <=> ADP + Orthophosphate + (S)-Methylmalonyl-CoA (R01859, EC 6.4.1.3). Catalysed by propionyl-CoA carboxylase alpha subunit: PCCA (102453505); propionyl-CoA carboxylase beta subunit: PCCB (102450414).
Step 2: (S)-Methylmalonyl-CoA => (R)-Methylmalonyl-CoA. (R)-Methylmalonyl-CoA <=> (S)-Methylmalonyl-CoA (R02765, EC 5.1.99.1). Catalysed by methylmalonyl-CoA/ethylmalonyl-CoA epimerase: MCEE (102446656).
Step 3: (R)-Methylmalonyl-CoA <=> Succinyl-CoA (R00833, EC 5.4.99.2). Catalysed by methylmalonyl-CoA mutase: MMUT (102455226).

Reaction sequence 2 (genes listed for only part of it):
Step 1: D-Ribulose 1,5-bisphosphate => 2-Phosphoglycolate + 3-Phospho-D-glycerate. Reaction R03140. No gene is listed for this step.
Step 2: 2-Phosphoglycolate => Glycolate. 2-Phosphoglycolate + H2O <=> Glycolate + Orthophosphate (R01334, EC 3.1.3.18). Catalysed by phosphoglycolate phosphatase: PGP (142818645).
Step 3: Glycolate + Oxygen <=> Glyoxylate + Hydrogen peroxide (R00475, EC 1.1.3.15). Catalysed by (S)-2-hydroxy-acid oxidase: HAO2 (102454661), HAO1 (102460650).
Step 4: Hydrogen peroxide => Oxygen. 2 Hydrogen peroxide <=> Oxygen + 2 H2O (R00009, EC 1.11.1.6). Catalysed by catalase: CAT (102459642).
Step 5: From the product of step 3: Glyoxylate + L-Glutamate => 2-Oxoglutarate + Glycine. Glycine + 2-Oxoglutarate <=> Glyoxylate + L-Glutamate (R00372, EC 2.6.1.44). Catalysed by alanine-glyoxylate transaminase / (R)-3-amino-2-methylpropionate-pyruvate transaminase: AGXT2 (102449032); alanine-glyoxylate transaminase / serine-glyoxylate transaminase / serine-pyruvate transaminase: AGXT (106731855).
* Alternative to step 5: Glyoxylate => Glycine. L-Alanine + Glyoxylate <=> Pyruvate + Glycine (R00369, EC 2.6.1.44). Catalysed by alanine-glyoxylate transaminase / (R)-3-amino-2-methylpropionate-pyruvate transaminase: AGXT2; alanine-glyoxylate transaminase / serine-glyoxylate transaminase / serine-pyruvate transaminase: AGXT.
Step 6: Glycine => L-Serine. 5,10-Methylenetetrahydrofolate + Glycine + H2O <=> Tetrahydrofolate + L-Serine (R00945, EC 2.1.2.1). Catalysed by glycine hydroxymethyltransferase: SHMT1 (102445079).
Step 7: L-Serine + Glyoxylate <=> Hydroxypyruvate + Glycine (R00588, EC 2.6.1.45). Catalysed by alanine-glyoxylate transaminase / serine-glyoxylate transaminase / serine-pyruvate transaminase: AGXT.
Step 8: Hydroxypyruvate => D-Glycerate. D-Glycerate + NAD+ <=> Hydroxypyruvate + NADH + H+ (R01388, EC 1.1.1.81). Catalysed by glyoxylate/hydroxypyruvate reductase: 102450327, GRHPR (102450557). Alternatively: D-Glycerate + NADP+ <=> Hydroxypyruvate + NADPH + H+ (R01392, EC 1.1.1.79, 1.1.1.81). Catalysed by glyoxylate/hydroxypyruvate reductase: 102450327, GRHPR.
Step 9: D-Glycerate => 3-Phospho-D-glycerate. Reaction R01514. No gene is listed for this step.
Step 10: From the product of step 7: Glycine => Ammonia. Glycine + Tetrahydrofolate + NAD+ <=> 5,10-Methylenetetrahydrofolate + Ammonia + CO2 + NADH + H+ (R01221, EC 1.4.1.27). Catalysed by glycine cleavage system P protein (glycine dehydrogenase): GLDC (102451010); dihydrolipoyl dehydrogenase: DLD (102462504); glycine cleavage system T protein (aminomethyltransferase): AMT (102451894); glycine cleavage system H protein: GCSH (102458200).

Reaction sequence 3 (genes listed for only part of it):
Step 1: Acetyl-CoA + Oxaloacetate <=> Citrate. Citrate + CoA <=> Acetyl-CoA + H2O + Oxaloacetate (R00351, EC 2.3.3.1). Catalysed by citrate synthase: CS (102456897).
Step 2: Citrate <=> cis-Aconitate. Citrate <=> cis-Aconitate + H2O (R01325, EC 4.2.1.3). Catalysed by aconitate hydratase: ACO1 (102452314), ACO2 (102454888).
Step 3: cis-Aconitate <=> Isocitrate. Isocitrate <=> cis-Aconitate + H2O (R01900, EC 4.2.1.3). Catalysed by aconitate hydratase: ACO1, ACO2.
Step 4: Isocitrate => Glyoxylate. Reaction R00479. No gene is listed for this step.
Step 5: Acetyl-CoA + Glyoxylate => (S)-Malate. Reaction R00472 or R00473 then R10612. No gene is listed for this step.
Step 6: (S)-Malate <=> Oxaloacetate. (S)-Malate + NAD+ <=> Oxaloacetate + NADH + H+ (R00342, EC 1.1.1.37). Catalysed by malate dehydrogenase: MDH1 (102463290); malate dehydrogenase: MDH2 (102446255).

Further reactions:
* Acetyl-CoA => Acetoacetyl-CoA. 2 Acetyl-CoA <=> CoA + Acetoacetyl-CoA (R00238, EC 2.3.1.9). Catalysed by acetyl-CoA C-acetyltransferase: ACAT2 (102444587), ACAT1 (102462999).
* (2S)-Ethylmalonyl-CoA <=> (2R)-Ethylmalonyl-CoA (R09979, EC 5.1.99.1). Catalysed by methylmalonyl-CoA/ethylmalonyl-CoA epimerase: MCEE.
* Glycolate <=> Glyoxylate. Glycolate + NADP+ <=> Glyoxylate + NADPH + H+ (R00465, EC 1.1.1.79). Catalysed by glyoxylate/hydroxypyruvate reductase: 102450327, GRHPR.
* L-Glutamate => L-Glutamine. ATP + L-Glutamate + Ammonia <=> ADP + Orthophosphate + L-Glutamine (R00253, EC 6.3.1.2). Catalysed by glutamine synthetase: GLUL (102443909), 102449981.
* D-Glycerate => 2-Phospho-D-glycerate. D-Glycerate + ATP <=> 2-Phospho-D-glycerate + ADP (R08572, EC 2.7.1.165). Catalysed by glycerate 2-kinase: GLYCTK (102454533).
* Acetate => Acetyl-CoA. ATP + Acetate + CoA <=> AMP + Diphosphate + Acetyl-CoA (R00235, EC 6.2.1.1). Catalysed by acetyl-CoA synthetase: 102447912, ACSS1 (102449575), ACSS2 (102460410).

Name of this pathway: Glyoxylate and dicarboxylate metabolism - Pelodiscus sinensis (Chinese soft-shelled turtle)
KEGG pathway pss00630
Class: Metabolism > Carbohydrate metabolism

Modules complete in this genome:
* Propanoyl-CoA metabolism, propanoyl-CoA => succinyl-CoA (M00741)
* Glycine cleavage system (M00621)
